Target: Dkk1
Organism: Mus musculus (translated from human by orthology)
Evidence: text mining, prediction, high-throughput screens or automatic expansion of pathway diagrams; not curated as such by hand
Identifier: O54908
Protein name: Dickkopf-related protein 1

Text-mined or predicted regulation:
1. Ewsr1 induces transcription of Dkk1 [ExTRI; PMID 20019092, 20933505]
2. Jun (Transcription factor Jun) induces transcription of Dkk1 [ENCODE-proximal, ExTRI, GEREDB; PMID 11867524, 23752183]
3. Sp7 (Transcription factor Sp7) induces transcription of Dkk1 [ExTRI; PMID 18458345, 22459449]
4. Dlx5 (Homeobox protein DLX-5) induces transcription of Dkk1 [ExTRI; PMID 17068183]
5. Eomes (Eomesodermin homolog) induces transcription of Dkk1 [ExTRI; PMID 17068183]
6. Ezh2 (Histone-lysine N-methyltransferase EZH2) induces transcription of Dkk1 [ExTRI; PMID 19351856]
7. Fli1 (Friend leukemia integration 1 transcription factor) induces transcription of Dkk1 [ExTRI; PMID 20019092]
8. Id2 (DNA-binding protein inhibitor ID-2) induces transcription of Dkk1 [ExTRI; PMID 17068183]
9. Nkx2-5 (Homeobox protein Nkx-2.5) induces transcription of Dkk1 [ExTRI; PMID 20559569]
10. Otx2 induces transcription of Dkk1 [ExTRI, ReMap, DoRothEA confidence D; PMID 19615442]
11. Pax6 (Paired box protein Pax-6) induces transcription of Dkk1 [GEREDB, ReMap, DoRothEA confidence D; PMID 20027618]
12. Sall1 induces transcription of Dkk1 [ExTRI; PMID 21062744]
13. Tbx18 induces transcription of Dkk1 [ExTRI; PMID 17068183]
14. Zfp42 induces transcription of Dkk1 [ExTRI; PMID 17068183]
15. Transcription factors without a cited paper, each regulates transcription of Dkk1: Cebpa, Egr1, Esr1, Foxa1, Gata3, Hnf4a, Prdm14, Stat1 [PAZAR, DoRothEA confidence D]; Ctcf, Gata2 [ENCODE-proximal, PAZAR, DoRothEA confidence D]; Fos, Jund, Tcf4 [ENCODE-proximal]